Carbohydrate metabolism > nucleotide sugar biosynthesis > UDP-D-galacturonic acid biosynthesis
Oryza sativa Japonica Group, MapMan bin assignment (MapMan store resource 541)

Identifier: 3.13.4
Parent bin: Carbohydrate metabolism > nucleotide sugar biosynthesis
Child terms with annotated genes: Carbohydrate metabolism > nucleotide sugar biosynthesis > UDP-D-galacturonic acid biosynthesis > UDP-D-glucuronic acid 4-epimerase (5); Carbohydrate metabolism > nucleotide sugar biosynthesis > UDP-D-galacturonic acid biosynthesis > salvage biosynthesis (1)

Carbohydrate metabolism > nucleotide sugar biosynthesis > UDP-D-galacturonic acid biosynthesis > UDP-D-glucuronic acid 4-epimerase (5):
LOC4330975, LOC4332258, LOC4340350, LOC4346094, LOC4347499

Carbohydrate metabolism > nucleotide sugar biosynthesis > UDP-D-galacturonic acid biosynthesis > salvage biosynthesis (1):
- LOC4336928 (galacturonokinase)
